L-serine biosynthesis in Armillaria solidipes

Class: Amino-acid biosynthesis. Proteins placed by automatic annotation (unreviewed entries).

Sub-pathway: L-serine from 3-phospho-D-glycerate
Step 2 of 3: phosphoserine transaminase (EC 2.6.1.52). Genes: ARMSODRAFT_984300 (A0A2H3CRV6)
  O-phospho-L-serine + 2-oxoglutarate = 3-phosphooxypyruvate + L-glutamate [RHEA:14329]
  4-(phosphooxy)-L-threonine + 2-oxoglutarate = (R)-3-hydroxy-2-oxo-4-phosphooxybutanoate + L-glutamate [RHEA:16573]
